Organism: Gossypium tomentosum. Proteins placed by automatic annotation (unreviewed entries).

Member: enoyl-CoA hydratase (EC 4.2.1.17); 3-hydroxybutyryl-CoA epimerase (EC 5.1.2.3); Delta(3)-Delta(2)-enoyl-CoA isomerase (EC 5.3.3.8). Genes: ES332_D10G208300v1 (A0A5D2J6D5), ES332_D09G079400v1 (A0A5D2JFE3), ES332_D08G300700v1 (A0A5D2K0A5), ES332_D07G012200v1 (A0A5D2K1J1), ES332_D06G080600v1 (A0A5D2KFZ0), ES332_A10G198000v1 (A0A5D2NS59), ES332_A09G078400v1 (A0A5D2P2J3), ES332_A07G005400v1 (A0A5D2PLE3), ES332_A08G285100v1 (A0A5D2PLF2), ES332_A06G076700v1 (A0A5D2Q1F5)
  a (3S)-3-hydroxyacyl-CoA = a (2E)-enoyl-CoA + H2O [RHEA:16105]
  a 4-saturated-(3S)-3-hydroxyacyl-CoA = a (3E)-enoyl-CoA + H2O [RHEA:20724]
  (3S)-3-hydroxybutanoyl-CoA = (3R)-3-hydroxybutanoyl-CoA [RHEA:21760]
  a (3E)-enoyl-CoA = a 4-saturated (2E)-enoyl-CoA [RHEA:45228]
  a (3Z)-enoyl-CoA = a 4-saturated (2E)-enoyl-CoA [RHEA:45900]
Other members. Genes: ES332_D13G193400v1 (A0A5D2HZ48)

Pathway: fatty acid beta-oxidation (lipid metabolism) in Gossypium tomentosum.
